# RNA processing > RNA 5'-end capping

Organism: Trifolium pratense
Source: MapMan bin assignment (PLAZA 5.0)

RNA processing > RNA 5'-end capping > mRNA capping enzyme (3):
- TPR.G1560
- TPR.G5239
- TPR.G6133

RNA processing > RNA 5'-end capping > mRNA cap methyltransferase (4):
TPR.G33663 TPR.G33637 TPR.G4607 TPR.G17296

RNA processing > RNA 5'-end capping > CBP80-CBP20 mRNA Cap-Binding complex (CBC) (2):
TPR.G17475, TPR.G6465

Identifier: 16.1
Parent bin: RNA processing
Child terms with annotated genes: RNA processing > RNA 5'-end capping > mRNA capping enzyme (3); RNA processing > RNA 5'-end capping > mRNA cap methyltransferase (4); RNA processing > RNA 5'-end capping > CBP80-CBP20 mRNA Cap-Binding complex (CBC) (2)
